A KEGG organism pathway
Organism: Brenneria goodwinii (Prokaryotes > Bacteria > Enterobacteria > Brenneria)
The steps and any description are KEGG's general ones. This genome's genes are matched to them by orthology.
Only part of this genome's gene assignments is listed here.

[Reaction sequence 1 (genes listed for only part of it)]
1. Chorismate <=> Isochorismate (R01717, EC 5.4.4.2). Catalysed by isochorismate synthase: AWC36_06055, AWC36_16095; menaquinone-specific isochorismate synthase: AWC36_12495.
2. Isochorismate => 2-Succinyl-5-enolpyruvyl-6-hydroxy-3-cyclohexene-1-carboxylate. Isochorismate + 2-Oxoglutarate <=> 2-Succinyl-5-enolpyruvyl-6-hydroxy-3-cyclohexene-1-carboxylate + CO2 (R08165, EC 2.2.1.9). Catalysed by 2-succinyl-5-enolpyruvyl-6-hydroxy-3-cyclohexene-1-carboxylate synthase: AWC36_12490.
3. 2-Succinyl-5-enolpyruvyl-6-hydroxy-3-cyclohexene-1-carboxylate => (1R,6R)-6-Hydroxy-2-succinylcyclohexa-2,4-diene-1-carboxylate. Reaction R08166.
4. (1R,6R)-6-Hydroxy-2-succinylcyclohexa-2,4-diene-1-carboxylate => 2-Succinylbenzoate. 2-Succinylbenzoate + H2O <=> (1R,6R)-6-Hydroxy-2-succinylcyclohexa-2,4-diene-1-carboxylate (R04031, EC 4.2.1.113). Catalysed by o-succinylbenzoate synthase: AWC36_07225, AWC36_12475.
5. 2-Succinylbenzoate => 2-Succinylbenzoyl-CoA. ATP + 2-Succinylbenzoate + CoA <=> AMP + Diphosphate + 2-Succinylbenzoyl-CoA (R04030, EC 6.2.1.26). Catalysed by o-succinylbenzoate---CoA ligase: AWC36_12470.
6. 2-Succinylbenzoyl-CoA <=> 1,4-Dihydroxy-2-naphthoyl-CoA. 2-Succinylbenzoyl-CoA <=> 1,4-Dihydroxy-2-naphthoyl-CoA + H2O (R07263, EC 4.1.3.36). Catalysed by naphthoate synthase: AWC36_12480.
7. 1,4-Dihydroxy-2-naphthoyl-CoA => 1,4-Dihydroxy-2-naphthoate. 1,4-Dihydroxy-2-naphthoyl-CoA + H2O <=> 1,4-Dihydroxy-2-naphthoate + CoA (R07262, EC 3.1.2.28). Catalysed by 1,4-dihydroxy-2-naphthoyl-CoA hydrolase: AWC36_05750.
8. 1,4-Dihydroxy-2-naphthoate + all-trans-Polyprenyl diphosphate => Demethylmenaquinol. all-trans-Polyprenyl diphosphate + 1,4-Dihydroxy-2-naphthoate <=> Demethylmenaquinol + Diphosphate + CO2 (R10757, EC 2.5.1.74). Catalysed by 1,4-dihydroxy-2-naphthoate polyprenyltransferase: AWC36_17400.
9. Demethylmenaquinol => Menaquinol. Demethylmenaquinol + S-Adenosyl-L-methionine <=> Menaquinol + S-Adenosyl-L-homocysteine (R09736, EC 2.1.1.163). Catalysed by demethylmenaquinone methyltransferase / 2-methoxy-6-polyprenyl-1,4-benzoquinol methylase: ubiE (AWC36_19755).

[Reaction sequence 2 (genes listed for only part of it)]
1. Chorismate <=> 4-Hydroxybenzoate. 4-Hydroxybenzoate + Pyruvate <=> Chorismate (R01302, EC 4.1.3.40). Catalysed by chorismate lyase: AWC36_15710.
2. 4-Hydroxybenzoate + all-trans-Polyprenyl diphosphate => 4-Hydroxy-3-polyprenylbenzoate. all-trans-Polyprenyl diphosphate + 4-Hydroxybenzoate <=> 4-Hydroxy-3-polyprenylbenzoate + Diphosphate (R05000, EC 2.5.1.39). Catalysed by 4-hydroxybenzoate polyprenyltransferase: ubiA (AWC36_15705).
3. 4-Hydroxy-3-polyprenylbenzoate => 2-Polyprenylphenol. 2-Polyprenylphenol + CO2 <=> 4-Hydroxy-3-polyprenylbenzoate (R04985, EC 4.1.1.98). Catalysed by 4-hydroxy-3-polyprenylbenzoate decarboxylase: AWC36_19795; flavin prenyltransferase: AWC36_03070, AWC36_14205.
4. 2-Polyprenylphenol => 2-Polyprenyl-6-hydroxyphenol. 2-Polyprenylphenol + NADPH + H+ + Oxygen <=> 2-Polyprenyl-6-hydroxyphenol + NADP+ + H2O (R08768, EC 1.14.13.240). Catalysed by 2-polyprenylphenol 6-hydroxylase: AWC36_16085.
5. 2-Polyprenyl-6-hydroxyphenol => 2-Polyprenyl-6-methoxyphenol. Reaction R08769.
6. 2-Polyprenyl-6-methoxyphenol => 2-Methoxy-6-all-trans-polyprenyl-1,4-benzoquinol. Reaction R12658.
7. 2-Methoxy-6-all-trans-polyprenyl-1,4-benzoquinol => 5-Methoxy-2-methyl-3-(all-trans-polyprenyl)benzene-1,4-diol. S-Adenosyl-L-methionine + 2-Methoxy-6-all-trans-polyprenyl-1,4-benzoquinol <=> S-Adenosyl-L-homocysteine + 5-Methoxy-2-methyl-3-(all-trans-polyprenyl)benzene-1,4-diol (R09737, EC 2.1.1.201). Catalysed by demethylmenaquinone methyltransferase / 2-methoxy-6-polyprenyl-1,4-benzoquinol methylase: ubiE.
8. 5-Methoxy-2-methyl-3-(all-trans-polyprenyl)benzene-1,4-diol => 3-Demethylubiquinol. 5-Methoxy-2-methyl-3-(all-trans-polyprenyl)benzene-1,4-diol + Reduced acceptor + Oxygen <=> 3-Demethylubiquinol + Acceptor + H2O (R12067, EC 1.14.99.60). Catalysed by 3-demethoxyubiquinol 3-hydroxylase: ubiF (AWC36_12110).
9. 3-Demethylubiquinol => Ubiquinol. Reaction R12657.

[Further reactions]
- Phylloquinone => Phylloquinol. Phylloquinone + NADH + H+ <=> Phylloquinol + NAD+ (R03816, EC 1.6.5.2). Catalysed by NAD(P)H dehydrogenase (quinone): AWC36_02450; NAD(P)H dehydrogenase (quinone): AWC36_18625.
- Links 2-Polyprenyl-3-methyl-6-methoxy-1,4-benzoquinone and 2-Polyprenyl-3-methyl-5-hydroxy-6-methoxy-1,4-benzoquinone. 2-Polyprenyl-3-methyl-6-methoxy-1,4-benzoquinone + Reduced acceptor + Oxygen <=> 2-Polyprenyl-3-methyl-5-hydroxy-6-methoxy-1,4-benzoquinone + Acceptor + H2O (R08775, EC 1.14.13.-). Catalysed by 3-demethoxyubiquinol 3-hydroxylase: ubiF.
- Menaquinone => Menaquinol. Menaquinone + H+ + NADH <=> Menaquinol + NAD+ (R02964, EC 1.6.5.2). Catalysed by NAD(P)H dehydrogenase (quinone): AWC36_02450; NAD(P)H dehydrogenase (quinone): AWC36_18625.
- 2-Polyprenyl-6-methoxy-1,4-benzoquinone + S-Adenosyl-L-methionine <=> 2-Polyprenyl-3-methyl-6-methoxy-1,4-benzoquinone + S-Adenosyl-L-homocysteine (R08774). Catalysed by demethylmenaquinone methyltransferase / 2-methoxy-6-polyprenyl-1,4-benzoquinol methylase: ubiE.

This pathway is Ubiquinone and other terpenoid-quinone biosynthesis - Brenneria goodwinii.
KEGG pathway bgj00130
Class: Metabolism > Metabolism of cofactors and vitamins
